Multi-process regulation > phosphatidylinositol and inositol phosphate system > degradation > inositol-phosphate monophosphatase (IMPL)
Amborella trichopoda, MapMan bin assignment (PLAZA 5.0)

Identifier: 27.5.2.2
Parent bin: Multi-process regulation > phosphatidylinositol and inositol phosphate system > degradation

Genes assigned to this bin (1):
- ATR0763G188
